Organism: Paenibacillus donghaensis. Proteins placed by automatic annotation (unreviewed entries).

Sub-pathway: (R)-pantoate from 3-methyl-2-oxobutanoate
Step 1 of 2: 3-methyl-2-oxobutanoate hydroxymethyltransferase (EC 2.1.2.11). Genes: panB (B9T62_20025, A0A2Z2KNU0)
  (6R)-5,10-methylene-5,6,7,8-tetrahydrofolate + 3-methyl-2-oxobutanoate + H2O = 2-dehydropantoate + (6S)-5,6,7,8-tetrahydrofolate [RHEA:11824]
Step 2 of 2: 2-dehydropantoate 2-reductase (EC 1.1.1.169). Genes: B9T62_23905 (A0A2Z2KJU5)
  (R)-pantoate + NADP(+) = 2-dehydropantoate + NADPH + H(+) [RHEA:16233]

Sub-pathway: beta-alanine from L-aspartate
Step 1 of 1: aspartate 1-decarboxylase (EC 4.1.1.11). Genes: panD (B9T62_20015, A0A2Z2KI62)
  L-aspartate + H(+) = beta-alanine + CO2 [RHEA:19497]

Sub-pathway: (R)-pantothenate from (R)-pantoate and beta-alanine
Step 1 of 1: pantoate--beta-alanine ligase (AMP-forming) (EC 6.3.2.1). Genes: panC (B9T62_20020, A0A2Z2KR78)
  (R)-pantoate + beta-alanine + ATP = (R)-pantothenate + AMP + diphosphate + H(+) [RHEA:10912]

Pathway: (R)-pantothenate biosynthesis (cofactor biosynthesis) in Paenibacillus donghaensis.
